Methane metabolism - Chlamydia pneumoniae TW-183
KEGG pathway cpt00680
Organism: Chlamydia pneumoniae TW-183 (Prokaryotes > Bacteria > Chlamydiota > Chlamydia)
Projected from a reference pathway through KEGG orthologs, so not all of it need apply to this organism.
Class: Metabolism > Energy metabolism

Methane is metabolized principally by methanotrophs and methanogens in the global carbon cycle. Methanotrophs consume methane as the only source of carbon, while methanogens produce methane as a metabolic byproduct. Methylotrophs, which are microorganisms that can obtain energy for growth by oxidizing one-carbon compounds, such as methanol and methane, are situated between methanotrophs and methanogens. Methanogens can obtain energy for growth by converting a limited number of substrates to methane under anaerobic conditions. Three types of methanogenic pathways are known: CO2 to methane, methanol to methane, and acetate to methane. Methanogens use 2-mercaptoethanesulfonate (CoM; coenzyme M) as the terminal methyl carrier in methanogenesis and have four enzymes for CoM biosynthesis. Coenzyme B-Coenzyme M heterodisulfide reductase (Hdr), requiring for the final reaction steps of methanogenic pathway, is divided into two types: cytoplasmic HdrABC in most methanogens and membrane-bound HdrED in Methanosarcina species. In methanotrophs and methyltrophs methane is oxidized to form formaldehyde, which is at the diverging point for further oxidation to CO2 for energy source and assimilation for biosynthesis. There are three pathways that convert formaldehyde to C2 or C3 compounds: serine pathway, ribulose monophosphate pathway, and xylulose monophosphate pathway. The first two pathways are found in prokaryotes and the third is found in yeast. As a special case of methylotrophs, various amines can be used as carbon sources in trimethylamine metabolism.

Reactions
  Glycine => L-Serine. 5,10-Methylenetetrahydrofolate + Glycine + H2O <=> Tetrahydrofolate + L-Serine (R00945, EC 2.1.2.1). Catalysed by glycine hydroxymethyltransferase: CpB0542.
  2-Phospho-D-glycerate <=> Phosphoenolpyruvate. 2-Phospho-D-glycerate <=> Phosphoenolpyruvate + H2O (R00658, EC 4.2.1.11). Catalysed by enolase 1/2/3: CpB0829.
  Oxaloacetate => (S)-Malate. (S)-Malate + NAD+ <=> Oxaloacetate + NADH + H+ (R00342, EC 1.1.1.37). Catalysed by malate dehydrogenase: CpB1067.
  (2R)-3-Sulfolactate => 3-Sulfopyruvate. (2R)-3-Sulfolactate + NAD+ <=> 3-Sulfopyruvate + NADH + H+ (R07136, EC 1.1.1.37). Catalysed by malate dehydrogenase: CpB1067.
  Glycerone phosphate <=> D-Fructose 1,6-bisphosphate. D-Fructose 1,6-bisphosphate <=> Glycerone phosphate + D-Glyceraldehyde 3-phosphate (R01068, EC 4.1.2.13). Catalysed by fructose-bisphosphate aldolase, class I: CpB0289.
  D-Fructose 6-phosphate => D-Fructose 1,6-bisphosphate. ATP + D-Fructose 6-phosphate <=> ADP + D-Fructose 1,6-bisphosphate (R00756, EC 2.7.1.11). Catalysed by 6-phosphofructokinase 1: CpB0212.
  L-Serine => 5,10-Methylenetetrahydromethanopterin. L-Serine + 5,6,7,8-Tetrahydromethanopterin <=> 5,10-Methylenetetrahydromethanopterin + Glycine + H2O (R09099, EC 2.1.2.1). Catalysed by glycine hydroxymethyltransferase: CpB0542.
  2-Phospho-D-glycerate <=> 3-Phospho-D-glycerate (R01518, EC 5.4.2.11). Catalysed by 2,3-bisphosphoglycerate-dependent phosphoglycerate mutase: CpB0892.
